Pathway: ABC transporters - Paracoccus kondratievae
KEGG pathway pkd02010
Organism: Paracoccus kondratievae (Prokaryotes > Bacteria > Alphaproteobacteria > Paracoccus)
The steps and any description are KEGG's general ones. This genome's genes are matched to them by orthology.
Class: Environmental Information Processing > Membrane transport

The ATP-binding cassette (ABC) transporters form one of the largest known protein families, and are widespread in bacteria, archaea, and eukaryotes. They couple ATP hydrolysis to active transport of a wide variety of substrates such as ions, sugars, lipids, sterols, peptides, proteins, and drugs. The structure of a prokaryotic ABC transporter usually consists of three components; typically two integral membrane proteins each having six transmembrane segments, two peripheral proteins that bind and hydrolyze ATP, and a periplasmic (or lipoprotein) substrate-binding protein. Many of the genes for the three components form operons as in fact observed in many bacterial and archaeal genomes. On the other hand, in a typical eukaryotic ABC transporter, the membrane spanning protein and the ATP-binding protein are fused, forming a multi-domain protein with the membrane-spanning domain (MSD) and the nucleotide-binding domain (NBD).

[Interactions and regulation (reference wiring, genes placed by orthology)]
  Sulfate/Thiosulfate is linked to the complex of cysA + cysW + cysT + F8A10_06450 [cysP] (relation type not given).
  Orthophosphate is linked to the complex of F8A10_07085 [pstB] + pstA + pstC + F8A10_07100 [pstS] (relation type not given).
  Orthophosphoric monoester is linked to the complex of phnC/F8A10_00595 [phnC] + phnE/F8A10_00600 [phnE] + phnD/F8A10_00590 [phnD] (relation type not given).
  Capsular polysaccharide is linked to the complex of F8A10_06345 [kpsM]/F8A10_08555 [kpsM] + F8A10_04745 [kpsT]/F8A10_06335 [kpsT]/F8A10_08565 [kpsT] + F8A10_04740 [kpsE]/F8A10_06340 [kpsE]/F8A10_08560 [kpsE] (relation type not given).
  Taurine is linked to the complex of F8A10_13015 [tauB] + F8A10_13010 [tauC] + tauA (relation type not given).
  Alkanesulfonate is linked to the complex of F8A10_20550 [ssuB] + F8A10_20555 [ssuC] + F8A10_20560 [ssuA] (relation type not given).
  4-Amino-5-hydroxymethyl-2-methylpyrimidine/N-Formyl-4-amino-5-aminomethyl-2-methylpyrimidine is linked to the complex of F8A10_00345 [thiZ] + F8A10_00340 [thiX] + F8A10_00355 [thiY] (relation type not given).
  Spermidine/Putrescine is linked to the complex of F8A10_05330 [potA] + F8A10_05320 [potB] + F8A10_05325 [potC] + F8A10_14215 [potD] (relation type not given).
  Fe3+ is linked to the complex of F8A10_13280 [afuC]/F8A10_13630 [afuC] + F8A10_13270 [afuB]/F8A10_13635 [afuB] + F8A10_00685 [afuA]/F8A10_13275 [afuA]/F8A10_13640 [afuA] (relation type not given).
  Molybdate is linked to the complex of modC + modB + modA (relation type not given).
  L-Amino acid is linked to the complex of F8A10_08870 [aapP] + F8A10_08875 [aapM] + F8A10_08880 [aapQ] + F8A10_08885 [aapJ] (relation type not given).
  Lipoprotein is linked to the complex of F8A10_06655 [lolD] + F8A10_06660 [lolC_E_F] (relation type not given).
  Lipopolysaccharide is linked to the complex of lptB + lptG + lptF (relation type not given).
  Heme is linked to the complex of ccmA + ccmB + F8A10_18830 [ccmC] (relation type not given).
  Maltose/Maltodextrin is linked to ugpC/F8A10_19470 [malK] (relation type not given).
  Betaine/Choline/L-Proline is linked to the complex of choV/F8A10_05915 [proV]/F8A10_17770 [proV] + choW group (choW, F8A10_05910 [proW], F8A10_17775 [proW], F8A10_17780 [proW]) + choX/F8A10_05905 [proX]/F8A10_17765 [proX] (relation type not given).
  Galactose oligosaccharide/Cyclomaltodextrin/Maltodextrin is linked to ugpC/F8A10_19470 [malK] (relation type not given).
  Hydroxyproline is linked to the complex of F8A10_10050 [lhpP] + F8A10_10055 [lhpM] + F8A10_10065 [lhpO] + F8A10_10060 [lhpN] (relation type not given).
  L-Valine/L-Leucine/L-Isoleucine is linked to the complex of F8A10_00445 [livF] group (F8A10_00445 [livF], F8A10_04385 [livF], F8A10_12950 [livF], F8A10_18640 [livF], F8A10_18925 [livF], F8A10_20365 [livF], F8A10_20615 [livF]) + F8A10_00425 [livG] group (F8A10_00425 [livG], F8A10_04390 [livG], F8A10_12275 [livG], F8A10_12955 [livG], F8A10_18635 [livG], F8A10_18920 [livG], F8A10_20360 [livG], F8A10_20620 [livG]) + F8A10_00435 [livM] group (F8A10_00435 [livM], F8A10_04375 [livM], F8A10_12960 [livM], F8A10_18630 [livM], F8A10_18935 [livM], F8A10_20355 [livM], F8A10_20625 [livM]) + F8A10_00430 [livH] group (F8A10_00430 [livH], F8A10_04380 [livH], F8A10_12280 [livH], F8A10_12965 [livH], F8A10_18625 [livH], F8A10_18930 [livH], F8A10_20350 [livH], F8A10_20630 [livH]) + F8A10_00440 [livK] group (F8A10_00440 [livK], F8A10_04395 [livK], F8A10_12970 [livK], F8A10_17360 [livK], F8A10_18620 [livK], F8A10_18915 [livK], F8A10_20345 [livK], F8A10_20635 [livK]) (relation type not given).
  Melibiose/Raffinose/Isomaltotriose is linked to the complex of ugpC + F8A10_01700 [msmG] + F8A10_01695 [msmF] + F8A10_01690 [msmE] (relation type not given).
  Mannitol/D-Sorbitol is linked to the complex of ugpC/F8A10_19470 [malK] + F8A10_19475 [smoG] + F8A10_19480 [smoF] + F8A10_19485 [smoE] (relation type not given).
  D-Methionine is linked to the complex of F8A10_06980 [metN]/F8A10_17975 [metN] + metI + F8A10_06990 [metQ]/F8A10_17965 [metQ]/F8A10_17970 [metQ] (relation type not given).
  Urea is linked to the complex of urtE/F8A10_17390 [urtE] + urtD + urtC/F8A10_17385 [urtC] + urtB/F8A10_17380 [urtB] + urtA/F8A10_17375 [urtA] (relation type not given).
  Sucrose/Maltose/alpha,alpha-Trehalose is linked to ugpC (relation type not given).
  Oligopeptide is linked to the complex of F8A10_11400 [oppF] + F8A10_11395 [oppD] + F8A10_11390 [oppC] + oppB + F8A10_11380 [oppA] (relation type not given).
  Dipeptide/Heme/5-Aminolevulinate is linked to the complex of F8A10_19135 [dppF] + F8A10_19130 [dppD] + F8A10_19125 [dppC] + F8A10_19120 [dppB] + F8A10_19115 [dppA] (relation type not given).
  alpha,alpha-Trehalose/Maltose is linked to ugpC/F8A10_19470 [malK] (relation type not given).
  Cellobiose is linked to ugpC (relation type not given).
  alpha-1,5-L-Arabinobiose/alpha-1,5-L-Arabinotriose/alpha-1,5-L-Arabinotetraose is linked to ugpC (relation type not given).
  Chitobiose is linked to ugpC (relation type not given).
  Phospholipid is linked to the complex of F8A10_10290 [mlaF]/F8A10_11545 [mlaF] + F8A10_10285 [mlaE]/F8A10_11550 [mlaE] + F8A10_03250 [mlaC] + mlaD/F8A10_10295 [mlaD] (relation type not given).
  Coelichelin/Fe-enterobactin is linked to the complex of fepB + F8A10_13395 [fepD] + F8A10_13410 [fepC] + F8A10_13390 [fepG] (relation type not given).
  Fe(III)hydroxamate is linked to the complex of F8A10_15170 [fhuD]/F8A10_19300 [fhuD] + fhuB/F8A10_19305 [fhuB] + F8A10_15180 [fhuC]/F8A10_19310 [fhuC] (relation type not given).
  D-Glucose/D-Mannose is linked to the complex of ugpC + F8A10_19795 [gtsC] + F8A10_19790 [gtsB] + F8A10_19785 [gtsA] (relation type not given).
  Adenosine/Inosine/Uridine is linked to the complex of F8A10_01980 [bmpA]/F8A10_12550 [bmpA] + F8A10_01965 [nupC]/F8A10_12545 [nupC] + F8A10_01975 [nupA]/F8A10_12535 [nupA] + F8A10_01970 [nupB]/F8A10_12540 [nupB] (relation type not given).
  Zinc cation is linked to the complex of F8A10_18110 [znuC] + F8A10_18115 [znuB] + F8A10_18100 [znuA] (relation type not given).
  Fe2+/Manganese is linked to the complex of F8A10_05545 [sitB] + F8A10_05535 [sitD] + F8A10_05540 [sitC] + F8A10_05550 [sitA] (relation type not given).
  AI-2/D-Ribose/D-Xylose is linked to the complex of F8A10_03005 [rbsA] group (F8A10_03005 [rbsA], F8A10_04045 [rbsA], F8A10_04105 [rbsA], F8A10_13380 [rbsA], F8A10_13930 [rbsA], F8A10_19420 [rbsA], F8A10_19955 [rbsA]) + F8A10_03010 [rbsC] group (F8A10_03010 [rbsC], F8A10_04050 [rbsC], F8A10_04055 [rbsC], F8A10_04110 [rbsC], F8A10_13375 [rbsC], F8A10_13925 [rbsC], F8A10_19415 [rbsC], F8A10_19425 [rbsC], F8A10_19950 [rbsC]) + F8A10_03000 [rbsB] group (F8A10_03000 [rbsB], F8A10_04040 [rbsB], F8A10_04100 [rbsB], F8A10_13385 [rbsB], F8A10_13935 [rbsB], F8A10_19430 [rbsB], F8A10_19945 [rbsB]) (relation type not given).
  Biotin is linked to the complex of F8A10_06250 [bioN] + F8A10_06255 [bioM] + F8A10_06245 [bioY] (relation type not given).
  D-Fructose is linked to the complex of F8A10_01795 [frcA]/F8A10_13885 [frcA] + F8A10_01800 [frcC]/F8A10_13890 [frcC] + F8A10_01805 [frcB]/F8A10_13895 [frcB] (relation type not given).
  D-Rhamnose is linked to the complex of F8A10_19255 [rhaT] + F8A10_19245 [rhaQ] + F8A10_19250 [rhaP] + rhaS (relation type not given).
  Biotin is linked to F8A10_06245 [bioY] (relation type not given).
  sn-Glycerol 3-phosphate is linked to the complex of ugpC + ugpE + ugpA + ugpB (relation type not given).
  myo-Inositol is linked to the complex of F8A10_15640 [inositol transport system ATP-binding protein]/F8A10_19055 [inositol transport system ATP-binding protein] + F8A10_15635 [inositol transport system permease protein]/F8A10_19060 [inositol transport system permease protein] + F8A10_06320 [inositol transport system substrate-binding protein] group (F8A10_06320 [inositol transport system substrate-binding protein], F8A10_15645 [inositol transport system substrate-binding protein], F8A10_19050 [inositol transport system substrate-binding protein], F8A10_19065 [inositol transport system substrate-binding protein]) (relation type not given).
  Glycerol is linked to the complex of F8A10_06145 [glpS] + F8A10_06130 [glpQ] + F8A10_06135 [glpP] + F8A10_06120 [glpV] + F8A10_06140 [glpT] (relation type not given).

[Genes]
  F8A10_00425: ATP-binding cassette domain-containing protein [K01995]
  F8A10_04390: ATP-binding cassette domain-containing protein [K01995]
  F8A10_12275: ATP-binding cassette domain-containing protein [K01995]
  F8A10_12955: ATP-binding cassette domain-containing protein [K01995]
  F8A10_18635: ATP-binding cassette domain-containing protein [K01995]
  F8A10_18920: ATP-binding cassette domain-containing protein [K01995]
  F8A10_20360: ATP-binding cassette domain-containing protein [K01995]
  F8A10_20620: ATP-binding cassette domain-containing protein [K01995]
  F8A10_00445: ATP-binding cassette domain-containing protein [K01996]
  F8A10_04385: ATP-binding cassette domain-containing protein [K01996]
  F8A10_12950: ATP-binding cassette domain-containing protein [K01996]
  F8A10_18640: ATP-binding cassette domain-containing protein [K01996]
  F8A10_18925: ATP-binding cassette domain-containing protein [K01996]
  F8A10_20365: ATP-binding cassette domain-containing protein [K01996]
  F8A10_20615: ATP-binding cassette domain-containing protein [K01996]
  F8A10_00430: branched-chain amino acid ABC transporter permease [K01997]
  F8A10_04380: branched-chain amino acid ABC transporter permease [K01997]
  F8A10_12280: branched-chain amino acid ABC transporter permease [K01997]
  F8A10_12965: branched-chain amino acid ABC transporter permease [K01997]
  F8A10_18625: branched-chain amino acid ABC transporter permease [K01997]
  F8A10_18930: branched-chain amino acid ABC transporter permease [K01997]
  F8A10_20350: branched-chain amino acid ABC transporter permease [K01997]
  F8A10_20630: branched-chain amino acid ABC transporter permease [K01997]
  F8A10_00435: branched-chain amino acid ABC transporter permease [K01998]
  F8A10_04375: branched-chain amino acid ABC transporter permease [K01998]
  F8A10_12960: branched-chain amino acid ABC transporter permease [K01998]
  F8A10_18630: branched-chain amino acid ABC transporter permease [K01998]
  F8A10_18935: branched-chain amino acid ABC transporter permease [K01998]
  F8A10_20355: branched-chain amino acid ABC transporter permease [K01998]
  F8A10_20625: branched-chain amino acid ABC transporter permease [K01998]
  F8A10_00440: ABC transporter substrate-binding protein [K01999]
  F8A10_04395: ABC transporter substrate-binding protein [K01999]
  F8A10_12970: ABC transporter substrate-binding protein [K01999]
  F8A10_17360: transporter substrate-binding protein [K01999]
  F8A10_18620: ABC transporter substrate-binding protein [K01999]
  F8A10_18915: ABC transporter substrate-binding protein [K01999]
  F8A10_20345: ABC transporter substrate-binding protein [K01999]
  F8A10_20635: ABC transporter substrate-binding protein [K01999]
  F8A10_05915: betaine/proline/choline family ABC transporter ATP-binding protein [K02000; EC 7.6.2.9]
  choV (F8A10_07235): choline ABC transporter ATP-binding protein [K02000; EC 7.6.2.9]
  F8A10_17770: betaine/proline/choline family ABC transporter ATP-binding protein [K02000; EC 7.6.2.9]
  F8A10_05910: ABC transporter permease subunit [K02001]
  choW (F8A10_07230): choline ABC transporter permease subunit [K02001]
  F8A10_17775: ABC transporter permease subunit [K02001]
  F8A10_17780: ABC transporter permease subunit [K02001]
  choX (F8A10_00830): choline ABC transporter substrate-binding protein [K02002]
  F8A10_05905: ABC transporter substrate-binding protein [K02002]
  choX (F8A10_07225): choline ABC transporter substrate-binding protein [K02002]
  F8A10_17765: glycine\/betaine ABC transporter [K02002]
  F8A10_13280: ATP-binding cassette domain-containing protein [K02010; EC 7.2.2.7]
  F8A10_13630: ATP-binding cassette domain-containing protein [K02010; EC 7.2.2.7]
  F8A10_13270: ABC transporter permease subunit [K02011]
  F8A10_13635: ABC transporter permease subunit [K02011]
  F8A10_00685: extracellular solute-binding protein [K02012]
  F8A10_13275: extracellular solute-binding protein [K02012]
  F8A10_13640: extracellular solute-binding protein [K02012]
  modC (F8A10_10600): molybdenum ABC transporter ATP-binding protein [K02017; EC 7.3.2.5]
  modB (F8A10_10595): molybdate ABC transporter permease subunit [K02018]
  modA (F8A10_10590): molybdate ABC transporter substrate-binding protein [K02020]
  F8A10_07085: phosphate ABC transporter ATP-binding protein [K02036; EC 7.3.2.1]
  pstC (F8A10_07095): phosphate ABC transporter permease subunit PstC [K02037]
  pstA (F8A10_07090): phosphate ABC transporter permease PstA [K02038]
  F8A10_07100: phosphonate ABC transporter substrate-binding protein [K02040]
  F8A10_00595: ATP-binding cassette domain-containing protein [K02041; EC 7.3.2.2]
  phnC (F8A10_19875): phosphonate ABC transporter ATP-binding protein [K02041; EC 7.3.2.2]
  F8A10_00600: ABC transporter permease [K02042]
  phnE (F8A10_19885): phosphonate ABC transporter, permease protein PhnE [K02042]
  phnE (F8A10_19890): phosphonate ABC transporter, permease protein PhnE [K02042]
  F8A10_00590: putative selenate ABC transporter substrate-binding protein [K02044]
  phnD (F8A10_19880): phosphonate ABC transporter substrate-binding protein [K02044]
  cysA (F8A10_06445): sulfate ABC transporter ATP-binding protein [K02045; EC 7.3.2.3]
  cysA (F8A10_07120): sulfate ABC transporter ATP-binding protein [K02045; EC 7.3.2.3]
  cysT (F8A10_06455): sulfate ABC transporter permease subunit CysT [K02046]
  cysT (F8A10_07130): sulfate ABC transporter permease subunit CysT [K02046]
  cysW (F8A10_06460): sulfate ABC transporter permease subunit CysW [K02047]
  cysW (F8A10_07125): sulfate ABC transporter permease subunit CysW [K02047]
  F8A10_06450: sulfate ABC transporter substrate-binding protein [K02048]
  F8A10_10290: ATP-binding cassette domain-containing protein [K02065]
  F8A10_11545: ATP-binding cassette domain-containing protein [K02065]
  F8A10_10285: MlaE family lipid ABC transporter permease subunit [K02066]
  F8A10_11550: MlaE family lipid ABC transporter permease subunit [K02066]
  mlaD (F8A10_05605): outer membrane lipid asymmetry maintenance protein MlaD [K02067]
  F8A10_10295: MCE family protein [K02067]
  F8A10_06980: ATP-binding cassette domain-containing protein [K02071]
  F8A10_17975: ATP-binding cassette domain-containing protein [K02071]
  metI (F8A10_06985): methionine ABC transporter permease MetI [K02072]
  metI (F8A10_17980): methionine ABC transporter permease MetI [K02072]
  F8A10_06990: MetQ\/NlpA family lipoprotein [K02073]
  F8A10_17965: MetQ\/NlpA family ABC transporter substrate-binding protein [K02073]
  F8A10_17970: MetQ\/NlpA family ABC transporter substrate-binding protein [K02073]
  ccmA (F8A10_11235): heme ABC exporter ATP-binding protein CcmA [K02193; EC 7.6.2.5]
  ccmB (F8A10_11230): heme exporter protein CcmB [K02194]
  F8A10_18830: transcriptional regulator [K02195]
  F8A10_06245: BioY family transporter [K03523]
  ugpB (F8A10_19530): sn-glycerol-3-phosphate ABC transporter substrate-binding protein UgpB [K05813]
  ugpA (F8A10_19525): sn-glycerol-3-phosphate ABC transporter permease UgpA [K05814]
  ugpE (F8A10_19520): sn-glycerol-3-phosphate ABC transporter permease UgpE [K05815]
  ugpC (F8A10_19515): sn-glycerol-3-phosphate ABC transporter ATP-binding protein UgpC [K05816; EC 7.6.2.10]
  lptB (F8A10_09895): LPS export ABC transporter ATP-binding protein [K06861; EC 7.5.2.5]
  lptF (F8A10_05015): LPS export ABC transporter permease LptF [K07091]
  F8A10_03250: ABC transporter substrate-binding protein [K07323]
  F8A10_01980: BMP family ABC transporter substrate-binding protein [K07335]
  F8A10_12550: BMP family ABC transporter substrate-binding protein [K07335]
  F8A10_06345: sugar ABC transporter permease [K09688]
  F8A10_08555: sugar ABC transporter permease [K09688]
  F8A10_04745: ATP-binding cassette domain-containing protein [K09689; EC 7.6.2.12]
  F8A10_06335: ATP-binding cassette domain-containing protein [K09689; EC 7.6.2.12]
  F8A10_08565: ATP-binding cassette domain-containing protein [K09689; EC 7.6.2.12]
  F8A10_06660: lipoprotein-releasing ABC transporter permease subunit [K09808]
  F8A10_06655: ATP-binding cassette domain-containing protein [K09810; EC 7.6.2.-]
  F8A10_03340: FtsX-like permease family protein [K09811]
  F8A10_03335: ATP-binding cassette domain-containing protein [K09812]
  F8A10_18100: zinc ABC transporter substrate-binding protein [K09815]
  F8A10_18115: hypothetical protein [K09816]
  F8A10_18110: ATP-binding cassette domain-containing protein [K09817; EC 7.2.2.20]
  F8A10_08885: transporter substrate-binding domain-containing protein [K09969]
  F8A10_08880: ABC transporter permease subunit [K09970]
  F8A10_08875: ABC transporter permease subunit [K09971]
  F8A10_08870: ATP-binding cassette domain-containing protein [K09972; EC 7.4.2.1]
  F8A10_04740: capsule biosynthesis protein [K10107]
  F8A10_06340: capsule biosynthesis protein [K10107]
  F8A10_08560: capsule biosynthesis protein [K10107]
  ugpC (F8A10_01705): sn-glycerol-3-phosphate ABC transporter ATP-binding protein UgpC [K10111; EC 7.5.2.-]
  F8A10_19470: ATP-binding cassette domain-containing protein [K10111; EC 7.5.2.-]
  ugpC (F8A10_10110): sn-glycerol-3-phosphate ABC transporter ATP-binding protein UgpC [K10112; EC 7.5.2.-]
  ugpC (F8A10_15525): sn-glycerol-3-phosphate ABC transporter ATP-binding protein UgpC [K10112; EC 7.5.2.-]
  ugpC (F8A10_19800): sn-glycerol-3-phosphate ABC transporter ATP-binding protein UgpC [K10112; EC 7.5.2.-]
  F8A10_01690: extracellular solute-binding protein [K10117]
  F8A10_01695: ABC transporter permease subunit [K10118]
  F8A10_01700: ABC transporter permease subunit [K10119]
  F8A10_19485: extracellular solute-binding protein [K10227]
  F8A10_19480: ABC transporter permease subunit [K10228]
  F8A10_19475: ABC transporter permease subunit [K10229]
  F8A10_03000: substrate-binding domain-containing protein [K10439]
  F8A10_04040: substrate-binding domain-containing protein [K10439]
  F8A10_04100: substrate-binding domain-containing protein [K10439]
  F8A10_13385: substrate-binding domain-containing protein [K10439]
  F8A10_13935: substrate-binding domain-containing protein [K10439]
  F8A10_19430: substrate-binding domain-containing protein [K10439]
  F8A10_19945: substrate-binding domain-containing protein [K10439]
  F8A10_03010: ribose ABC transporter permease [K10440]
  F8A10_04050: ABC transporter permease [K10440]
  F8A10_04055: ABC transporter permease [K10440]
  F8A10_04110: ABC transporter permease [K10440]
  F8A10_13375: ribose ABC transporter permease [K10440]
  F8A10_13925: ABC transporter permease [K10440]
  F8A10_19415: ABC transporter permease [K10440]
  F8A10_19425: ABC transporter permease [K10440]
  F8A10_19950: ABC transporter permease [K10440]
  F8A10_03005: ATP-binding cassette domain-containing protein [K10441; EC 7.5.2.7]
  F8A10_04045: ATP-binding cassette domain-containing protein [K10441; EC 7.5.2.7]
  F8A10_04105: ATP-binding cassette domain-containing protein [K10441; EC 7.5.2.7]
  F8A10_13380: ATP-binding cassette domain-containing protein [K10441; EC 7.5.2.7]
  F8A10_13930: ATP-binding cassette domain-containing protein [K10441; EC 7.5.2.7]
  F8A10_19420: ATP-binding cassette domain-containing protein [K10441; EC 7.5.2.7]
  F8A10_19955: ATP-binding cassette domain-containing protein [K10441; EC 7.5.2.7]
  F8A10_10960: substrate-binding domain-containing protein [K10546]
  F8A10_10970: sugar ABC transporter permease [K10547]
  F8A10_10965: ATP-binding cassette domain-containing protein [K10548; EC 7.5.2.-]
  F8A10_01805: substrate-binding domain-containing protein [K10552]
  F8A10_13895: substrate-binding domain-containing protein [K10552]
  F8A10_01800: ABC transporter permease [K10553]
  F8A10_13890: ABC transporter permease [K10553]
  F8A10_01795: ATP-binding cassette domain-containing protein [K10554]
  F8A10_13885: ATP-binding cassette domain-containing protein [K10554]
  rhaS (F8A10_19260): rhamnose ABC transporter substrate-binding protein [K10559]
  F8A10_19250: ABC transporter permease [K10560]
  F8A10_19245: ABC transporter permease [K10561]
  F8A10_19255: ATP-binding cassette domain-containing protein [K10562; EC 7.5.2.-]
  F8A10_11400: ATP-binding cassette domain-containing protein [K10823]
  F8A10_15180: ATP-binding cassette domain-containing protein [K10829; EC 7.2.2.16]
  F8A10_19310: ATP-binding cassette domain-containing protein [K10829; EC 7.2.2.16]
  F8A10_13015: ATP-binding cassette domain-containing protein [K10831; EC 7.6.2.7]
  F8A10_14215: extracellular solute-binding protein [K11069]
  F8A10_05325: ABC transporter permease subunit [K11070]
  F8A10_05320: ABC transporter permease subunit [K11071]
  F8A10_05330: ATP-binding cassette domain-containing protein [K11072; EC 7.6.2.11]
  F8A10_09190: ATP-binding cassette domain-containing protein [K11085; EC 7.5.2.6]
  F8A10_05550: metal ABC transporter substrate-binding protein [K11604]
  F8A10_05540: iron chelate uptake ABC transporter family permease subunit [K11605]
  F8A10_05535: hypothetical protein [K11606]
  F8A10_05545: manganese\/iron ABC transporter ATP-binding protein [K11607]
  lptG (F8A10_05010): LPS export ABC transporter permease LptG [K11720]
  urtA (F8A10_13320): urea ABC transporter substrate-binding protein [K11959]
  F8A10_17375: ABC transporter substrate-binding protein [K11959]
  urtB (F8A10_13325): urea ABC transporter permease subunit UrtB [K11960]
  F8A10_17380: branched-chain amino acid ABC transporter permease [K11960]
  urtC (F8A10_13330): urea ABC transporter permease subunit UrtC [K11961]
  F8A10_17385: ATP-binding cassette domain-containing protein [K11961]
  urtD (F8A10_13335): urea ABC transporter ATP-binding protein UrtD [K11962]
  urtE (F8A10_13340): urea ABC transporter ATP-binding subunit UrtE [K11963]
  F8A10_17390: ATP-binding cassette domain-containing protein [K11963]
  F8A10_19115: ABC transporter substrate-binding protein [K12368]
  F8A10_19120: ABC transporter permease subunit [K12369]
  F8A10_19125: ABC transporter permease subunit [K12370]
  F8A10_19130: ATP-binding cassette domain-containing protein [K12371]
  F8A10_19135: ATP-binding cassette domain-containing protein [K12372]
  F8A10_03240: type I secretion system permease\/ATPase [K12536]
  F8A10_06495: ABC transporter substrate-binding protein [K13893]
  F8A10_06490: ABC transporter permease subunit [K13894]
  F8A10_06485: ABC transporter permease subunit [K13895]
  F8A10_06480: dipeptide ABC transporter ATP-binding protein [K13896]
  tauA (F8A10_13020): taurine ABC transporter substrate-binding protein [K15551]
  F8A10_13010: ABC transporter permease subunit [K15552]
  F8A10_20560: ABC transporter [K15553]
  F8A10_20555: ABC transporter permease subunit [K15554]
  F8A10_20550: ATP-binding cassette domain-containing protein [K15555; EC 7.6.2.14]
  F8A10_11380: oligopeptide ABC transporter substrate-binding protein OppA [K15580]
  oppB (F8A10_11385): oligopeptide ABC transporter permease OppB [K15581]
  F8A10_11390: ABC transporter permease subunit [K15582]
  F8A10_11395: ATP-binding cassette domain-containing protein [K15583]
  F8A10_00355: ABC transporter ATP-binding protein [K15598]
  F8A10_00340: ABC transporter permease subunit [K15599]
  F8A10_00345: ATP-binding cassette domain-containing protein [K15600]
  F8A10_06250: energy-coupling factor transporter transmembrane protein EcfT [K16783]
  F8A10_06255: ATP-binding cassette domain-containing protein [K16784; EC 7.6.2.-]
  F8A10_06320: substrate-binding domain-containing protein [K17213]
  F8A10_15645: substrate-binding domain-containing protein [K17213]
  F8A10_19050: substrate-binding domain-containing protein [K17213]
  F8A10_19065: substrate-binding domain-containing protein [K17213]
  F8A10_15635: ABC transporter permease [K17214]
  F8A10_19060: ABC transporter permease [K17214]
  F8A10_15640: ATP-binding cassette domain-containing protein [K17215]
  F8A10_19055: ATP-binding cassette domain-containing protein [K17215]
  F8A10_19785: extracellular solute-binding protein [K17315]
  F8A10_19790: ABC transporter permease subunit [K17316]
  F8A10_19795: ABC transporter permease subunit [K17317]
  F8A10_06120: carbohydrate ABC transporter substrate-binding protein [K17321]
  F8A10_06135: ABC transporter permease subunit [K17322]
  F8A10_06130: ABC transporter permease subunit [K17323]
  F8A10_06145: ATP-binding cassette domain-containing protein [K17324]
  F8A10_06140: ATP-binding cassette domain-containing protein [K17325]
  F8A10_09145: ATP-binding cassette domain-containing protein [K18893]
  F8A10_20070: ATP-binding cassette domain-containing protein [K19340]
  F8A10_20065: ABC transporter permease subunit [K19341]
  F8A10_10050: transporter substrate-binding domain-containing protein [K23061]
  F8A10_10055: ABC transporter permease subunit [K23062]
  F8A10_10060: ABC transporter permease subunit [K23063]
  F8A10_10065: ATP-binding cassette domain-containing protein [K23064; EC 7.4.2.1]
  F8A10_07135: sulfate ABC transporter substrate-binding protein [K23163]
  fepB (F8A10_13400): Fe2+-enterobactin ABC transporter substrate-binding protein [K23185]
  F8A10_13395: iron chelate uptake ABC transporter family permease subunit [K23186]
  F8A10_13390: iron chelate uptake ABC transporter family permease subunit [K23187]
  F8A10_13410: ATP-binding cassette domain-containing protein [K23188; EC 7.2.2.17, 7.2.2.-]
  F8A10_15170: ABC transporter substrate-binding protein [K23227]
  F8A10_19300: ABC transporter substrate-binding protein [K23227]
  fhuB (F8A10_15175): Fe(3+)-hydroxamate ABC transporter permease FhuB [K23228]
  F8A10_19305: iron chelate uptake ABC transporter family permease subunit [K23228]
  F8A10_01970: ABC transporter permease [K23535]
  F8A10_12540: ABC transporter permease [K23535]
  F8A10_01965: ABC transporter permease [K23536]
  F8A10_12545: ABC transporter permease [K23536]
  F8A10_01975: ATP-binding cassette domain-containing protein [K23537]
  F8A10_12535: ATP-binding cassette domain-containing protein [K23537]
